One subsystem of EMBL GEMs Anoxybacillus tepidamans PS2, a genome-scale metabolic model of Anoxybacillus tepidamans PS2: 3 reactions and 2 genes.
The model file names no subsystems; reactions are grouped by the subsystem or pathway that their identifiers have in BiGG, VMH, KEGG or MetaCyc, so a group may be only a fragment of its pathway.

- Butanoyl-CoA ⇌ Isobutyryl-CoA in the cytosol. Isobutyryl-CoA mutase (EC 5.4.99.13), no gene assigned.
- Myo-Inositol + NAD+ → H+ + NADH + 2-Inosose in the cytosol. Inositol 2-dehydrogenase (EC 1.1.1.18), encoded by WP_035098073.1.
- Acetoacetate + Succinyl-CoA → Acetoacetyl-CoA + Succinate in the cytosol. 3-oxoacid CoA-transferase (Succinyl-CoA: acetoacetate) (EC 2.8.3.5), encoded by WP_027409195.1.

Genes: WP_035098073.1, WP_027409195.1

Subsystem: Central Metabolism